Entner-Doudoroff pathway in Enterobacter cloacae sub cloacae ATCC 13047

Genome GCF_000025565.1 (Gammaproteobacteria); 1 of 1 orthologous groups present.

- Eda, 2-keto-3-deoxy-6-phosphogluconate aldolase (COG0800; EC 4.1.2.14): ECL_RS00050 (WP_013094785.1, 205 aa), ECL_RS07130 (WP_013096096.1, 213 aa)
  2-dehydro-3-deoxy-6-phospho-D-gluconate = D-glyceraldehyde 3-phosphate + pyruvate
